# Butanoate metabolism - Rhodoferax sp. WC2427
KEGG pathway rhof00650
Organism: Rhodoferax sp. WC2427 (Prokaryotes > Bacteria > Betaproteobacteria > Rhodoferax)
The steps and any description are KEGG's general ones. This genome's genes are matched to them by orthology.
Class: Metabolism > Carbohydrate metabolism

GABA (gamma-Aminobutyrate) shunt (module M00027, complete in this genome)
Step 1: L-Glutamate => 4-Aminobutanoate. L-Glutamate <=> 4-Aminobutanoate + CO2 (R00261, EC 4.1.1.15). Catalysed by glutamate decarboxylase: AB3G31_06430.
Step 2: 4-Aminobutanoate <=> Succinate semialdehyde. 4-Aminobutanoate + 2-Oxoglutarate <=> Succinate semialdehyde + L-Glutamate (R01648, EC 2.6.1.19). Catalysed by 4-aminobutyrate aminotransferase: gabT (AB3G31_02125).
Step 3: Succinate semialdehyde => Succinate. Succinate semialdehyde + NAD+ + H2O <=> Succinate + NADH + H+ (R00713, EC 1.2.1.16). Catalysed by succinate-semialdehyde dehydrogenase / glutarate-semialdehyde dehydrogenase: AB3G31_02120, AB3G31_16065. Alternatively: Succinate semialdehyde + NADP+ + H2O <=> Succinate + NADPH + H+ (R00714, EC 1.2.1.16, 1.2.1.79). Catalysed by succinate-semialdehyde dehydrogenase / glutarate-semialdehyde dehydrogenase: AB3G31_02120, AB3G31_16065.

Ketone body biosynthesis, acetyl-CoA => acetoacetate/3-hydroxybutyrate/acetone (module M00088, partly present)
Step 1: Acetyl-CoA <=> Acetoacetyl-CoA. 2 Acetyl-CoA <=> CoA + Acetoacetyl-CoA (R00238, EC 2.3.1.16, 2.3.1.9). Catalysed by acetyl-CoA C-acetyltransferase: AB3G31_05740, AB3G31_12085, bktB (AB3G31_13825), AB3G31_17595, AB3G31_19020.
Step 2: Acetoacetyl-CoA + Acetyl-CoA => (S)-3-Hydroxy-3-methylglutaryl-CoA. Reaction R01978. No gene is listed for this step.
Step 3: (S)-3-Hydroxy-3-methylglutaryl-CoA => Acetoacetate + Acetyl-CoA. (S)-3-Hydroxy-3-methylglutaryl-CoA <=> Acetyl-CoA + Acetoacetate (R01360, EC 4.1.3.4). Catalysed by hydroxymethylglutaryl-CoA lyase: AB3G31_08455, AB3G31_20170.
Step 4: Acetoacetate <=> (R)-3-Hydroxybutanoate. (R)-3-Hydroxybutanoate + NAD+ <=> Acetoacetate + NADH + H+ (R01361, EC 1.1.1.30). Catalysed by 3-hydroxybutyrate dehydrogenase: AB3G31_10340.
Step 5: From the product of step 3: Acetoacetate => Acetone. Acetoacetate <=> Acetone + CO2 (R01366, EC 4.1.1.4). Catalysed by acetoacetate decarboxylase: AB3G31_10345.

Further reactions
  Acetoacetate <=> Acetoacetyl-CoA. Succinyl-CoA + Acetoacetate <=> Succinate + Acetoacetyl-CoA (R00410, EC 2.8.3.5). Catalysed by 3-oxoacid CoA-transferase subunit A: AB3G31_09385; 3-oxoacid CoA-transferase subunit B: AB3G31_09390.
  Succinate <=> Fumarate. Quinone + Succinate <=> Hydroquinone + Fumarate (R02164, EC 1.3.5.1). Catalysed by succinate dehydrogenase flavoprotein subunit: sdhA (AB3G31_04670); succinate dehydrogenase iron-sulfur subunit: AB3G31_04665; succinate dehydrogenase cytochrome b subunit: sdhC (AB3G31_04680); succinate dehydrogenase membrane anchor subunit: sdhD (AB3G31_04675).
  (R)-Malate <=> Pyruvate. (R)-Malate + NAD+ <=> Pyruvate + CO2 + NADH + H+ (R00215, EC 1.1.1.83). Catalysed by tartrate dehydrogenase/decarboxylase / D-malate dehydrogenase: AB3G31_07880.
  Pyruvate => (S)-2-Acetolactate. (S)-2-Acetolactate + CO2 <=> 2 Pyruvate (R00226, EC 2.2.1.6). Catalysed by acetolactate synthase I/II/III large subunit: AB3G31_13060, AB3G31_17270; acetolactate synthase I/III small subunit: ilvN (AB3G31_13055).
  Diacetyl => (S)-Acetoin. Diacetyl + NADH + H+ <=> (S)-Acetoin + NAD+ (R09078, EC 1.1.1.304). Catalysed by meso-butanediol dehydrogenase / (S,S)-butanediol dehydrogenase / diacetyl reductase: AB3G31_03180.
  (S)-Acetoin <=> (S,S)-Butane-2,3-diol. (S,S)-Butane-2,3-diol + NAD+ <=> (S)-Acetoin + NADH + H+ (R03707, EC 1.1.1.76). Catalysed by meso-butanediol dehydrogenase / (S,S)-butanediol dehydrogenase / diacetyl reductase: AB3G31_03180.
  Crotonoyl-CoA <=> (S)-3-Hydroxybutanoyl-CoA. (S)-3-Hydroxybutanoyl-CoA <=> Crotonoyl-CoA + H2O (R03026, EC 4.2.1.17). Catalysed by enoyl-CoA hydratase: AB3G31_18415.
  (S)-3-Hydroxybutanoyl-CoA <=> Acetoacetyl-CoA. (S)-3-Hydroxybutanoyl-CoA + NAD+ <=> Acetoacetyl-CoA + NADH + H+ (R01975, EC 1.1.1.35). Catalysed by 3-hydroxyacyl-CoA dehydrogenase: AB3G31_02010, AB3G31_12090.
  (S)-3-Hydroxybutanoyl-CoA <=> Acetoacetyl-CoA. (S)-3-Hydroxybutanoyl-CoA + NADP+ <=> Acetoacetyl-CoA + NADPH + H+ (R01976, EC 1.1.1.157). Catalysed by 3-hydroxybutyryl-CoA dehydrogenase: AB3G31_21430.
  (R)-3-Hydroxybutanoyl-CoA <=> Acetoacetyl-CoA. (R)-3-Hydroxybutanoyl-CoA + NADP+ <=> Acetoacetyl-CoA + NADPH + H+ (R01977, EC 1.1.1.36). Catalysed by acetoacetyl-CoA reductase: phbB (AB3G31_17590).
  (R)-3-Hydroxybutanoyl-CoA <=> Poly-beta-hydroxybutyrate. n (R)-3-Hydroxybutanoyl-CoA <=> Poly-beta-hydroxybutyrate + n CoA (R04254, EC 2.3.1.304). Catalysed by poly[(R)-3-hydroxyalkanoate] polymerase subunit PhaC: AB3G31_15190, phaC (AB3G31_17600).
  Poly-beta-hydroxybutyrate <=> (R)-3-((R)-3-Hydroxybutanoyloxy)butanoate. Poly-beta-hydroxybutyrate + H2O <=> Poly[(R)-3-hydroxybutanoate]x + (R)-3-((R)-3-Hydroxybutanoyloxy)butanoate (R05118, EC 3.1.1.75). Catalysed by poly(3-hydroxybutyrate) depolymerase: phaZ (AB3G31_06770), phaZ (AB3G31_13730).
  meso-2,3-Butanediol <=> (R)-Acetoin. meso-2,3-Butanediol + NAD+ <=> (R)-Acetoin + NADH + H+ (R10505, EC 1.1.1.-). Catalysed by meso-butanediol dehydrogenase / (S,S)-butanediol dehydrogenase / diacetyl reductase: AB3G31_03180.

Compounds on the reference map, across all species
Pyruvate; Acetyl-CoA; L-Glutamate; 2-Oxoglutarate; Succinate; Succinyl-CoA; Fumarate; Methanol; Butanoyl-CoA; Acetoacetate; Acetone; Succinate semialdehyde; Butanoic acid; Acetoacetyl-CoA; 4-Aminobutanoate; (S)-3-Hydroxy-3-methylglutaryl-CoA; (R)-Malate; Diacetyl; (R)-Acetoin; Crotonoyl-CoA; 4-Hydroxybutanoic acid; (R)-3-Hydroxybutanoate; (S)-3-Hydroxybutanoyl-CoA; Maleic acid; Butanal; (S)-Acetoin; Propan-2-ol; Vinylacetyl-CoA; Glutaconyl-1-CoA; Butanoylphosphate; 2-Hydroxyglutarate; (R,R)-Butane-2,3-diol; (S,S)-Butane-2,3-diol; 2-Hydroxyglutaryl-CoA; (R)-3-Hydroxybutanoyl-CoA; (R)-3-((R)-3-Hydroxybutanoyloxy)butanoate; (S)-2-Acetolactate; 1-Butanol; Poly-beta-hydroxybutyrate; 3-Butynoate; 3-Butyn-1-al; 3-Butyn-1-ol; 4-Hydroxybutyryl-CoA; Methyl acetate; meso-2,3-Butanediol; Propane; Butane

Modules complete in this genome
  GABA (gamma-Aminobutyrate) shunt (M00027)

Related pathways
  Glycolysis / Gluconeogenesis; Citrate cycle (TCA cycle); Alanine, aspartate and glutamate metabolism; Arginine and proline metabolism; Pyruvate metabolism; Vitamin B6 metabolism
